Organism: Tripterygium wilfordii
Source: MapMan bin assignment (PLAZA 5.0)

ECHIDNA-YIP complex (6):
TWI12G1165, TWI56G1185, TWI12G0523, TWI12G1010, TWI56G0836, TWI12G0425

MapMan bin: Vesicle trafficking > exocytic trafficking > secretory vesicle trafficking
Identifier: 22.5.3
Parent bin: Vesicle trafficking > exocytic trafficking
Child terms with annotated genes: Vesicle trafficking > exocytic trafficking > secretory vesicle trafficking > ECHIDNA-YIP trafficking complex (6)
